Triacylglycerol biosynthesis in Alcanivorax profundi

Class: Glycerolipid metabolism. Proteins placed by automatic annotation (unreviewed entries).

Member: diacylglycerol O-acyltransferase (EC 2.3.1.20). Genes: D4A39_08470 (A0A418XZQ8), D4A39_00515 (A0A418Y1H3), D4A39_00520 (A0A418Y1J3)
  an acyl-CoA + a 1,2-diacyl-sn-glycerol = a triacyl-sn-glycerol + CoA [RHEA:10868]
